AMP biosynthesis via salvage pathway in Parenemella sanctibonifatiensis

Class: Purine metabolism. Proteins placed by automatic annotation (unreviewed entries).

Sub-pathway: AMP from ADP
Step 1 of 1: adenylate kinase (EC 2.7.4.3). Genes: adk (CGZ91_12445, A0A255EBY9)
  AMP + ATP = 2 ADP [RHEA:12973]

Sub-pathway: AMP from adenine
Step 1 of 1: adenine phosphoribosyltransferase (EC 2.4.2.7). Genes: apt (CGZ91_06010, A0A255ENI3)
  AMP + diphosphate = 5-phospho-alpha-D-ribose 1-diphosphate + adenine [RHEA:16609]
